Biotin metabolism - Paenilisteria weihenstephanensis
KEGG pathway lwi00780
Organism: Paenilisteria weihenstephanensis (Prokaryotes > Bacteria > Bacilli > Paenilisteria)
Projected from a reference pathway through KEGG orthologs, so not all of it need apply to this organism.
Class: Metabolism > Metabolism of cofactors and vitamins

[Pimeloyl-ACP biosynthesis, BioC-BioH pathway, malonyl-ACP => pimeloyl-ACP (module M00572, partly present)]
1) Malonyl-[acyl-carrier protein] => Malonyl-[acp] methyl ester. Reaction R09543. No gene is listed for this step.
2) Malonyl-[acp] methyl ester => 3-Ketoglutaryl-[acp] methyl ester. Malonyl-[acp] methyl ester + Malonyl-[acyl-carrier protein] <=> 3-Ketoglutaryl-[acp] methyl ester + CO2 + Acyl-carrier protein (R10115, EC 2.3.1.179). Catalysed by 3-oxoacyl-[acyl-carrier-protein] synthase II: UE46_13055.
3) 3-Ketoglutaryl-[acp] methyl ester => 3-Hydroxyglutaryl-[acp] methyl ester. 3-Ketoglutaryl-[acp] methyl ester + NADPH + H+ <=> 3-Hydroxyglutaryl-[acp] methyl ester + NADP+ (R10116, EC 1.1.1.100). Catalysed by 3-oxoacyl-[acyl-carrier protein] reductase: UE46_07575, fabG (UE46_08385).
4) 3-Hydroxyglutaryl-[acp] methyl ester => Enoylglutaryl-[acp] methyl ester. 3-Hydroxyglutaryl-[acp] methyl ester <=> Enoylglutaryl-[acp] methyl ester + H2O (R10117, EC 4.2.1.59). Catalysed by 3-hydroxyacyl-[acyl-carrier-protein] dehydratase: UE46_02520.
5) Enoylglutaryl-[acp] methyl ester => Glutaryl-[acp] methyl ester. Enoylglutaryl-[acp] methyl ester + NADPH + H+ <=> Glutaryl-[acp] methyl ester + NADP+ (R10118, EC 1.3.1.10). Catalysed by enoyl-[acyl-carrier protein] reductase I: UE46_05595.
6) Glutaryl-[acp] methyl ester => 3-Ketopimeloyl-[acp] methyl ester. Glutaryl-[acp] methyl ester + Malonyl-[acyl-carrier protein] <=> 3-Ketopimeloyl-[acp] methyl ester + CO2 + Acyl-carrier protein (R10119, EC 2.3.1.179). Catalysed by 3-oxoacyl-[acyl-carrier-protein] synthase II: UE46_13055.
7) 3-Ketopimeloyl-[acp] methyl ester => 3-Hydroxypimeloyl-[acp] methyl ester. 3-Ketopimeloyl-[acp] methyl ester + NADPH + H+ <=> 3-Hydroxypimeloyl-[acp] methyl ester + NADP+ (R10120, EC 1.1.1.100). Catalysed by 3-oxoacyl-[acyl-carrier protein] reductase: UE46_07575, fabG.
8) 3-Hydroxypimeloyl-[acp] methyl ester => Enoylpimeloyl-[acp] methyl ester. 3-Hydroxypimeloyl-[acp] methyl ester <=> Enoylpimeloyl-[acp] methyl ester + H2O (R10121, EC 4.2.1.59). Catalysed by 3-hydroxyacyl-[acyl-carrier-protein] dehydratase: UE46_02520.
9) Enoylpimeloyl-[acp] methyl ester => Pimeloyl-[acyl-carrier protein] methyl ester. Enoylpimeloyl-[acp] methyl ester + NADPH + H+ <=> Pimeloyl-[acyl-carrier protein] methyl ester + NADP+ (R10122, EC 1.3.1.10). Catalysed by enoyl-[acyl-carrier protein] reductase I: UE46_05595.
10) Pimeloyl-[acyl-carrier protein] methyl ester => Pimeloyl-[acyl-carrier protein]. Reaction R09725. No gene is listed for this step.

[Further reactions]
* Biotin => Biotinyl-5'-AMP. ATP + Biotin <=> Diphosphate + Biotinyl-5'-AMP (R01074, EC 6.3.4.15). Catalysed by BirA family transcriptional regulator, biotin operon repressor / biotin---[acetyl-CoA-carboxylase] ligase: UE46_06980.
* Biotinyl-5'-AMP => Holo-[carboxylase]. Biotinyl-5'-AMP + Apo-[carboxylase] <=> AMP + Holo-[carboxylase] (R05145, EC 6.3.4.15). Catalysed by BirA family transcriptional regulator, biotin operon repressor / biotin---[acetyl-CoA-carboxylase] ligase: UE46_06980.
